MapMan bin: Coenzyme metabolism > iron-sulfur cluster assembly machinery > cytosolic CIA system > transfer phase > assembly factor (NAR1)
Species: Asparagus officinalis
Database: MapMan bin assignment (PLAZA 5.0)
Identifier: 7.11.3.2.4
Parent bin: Coenzyme metabolism > iron-sulfur cluster assembly machinery > cytosolic CIA system > transfer phase

Genes assigned to this bin (1):
- evm.TU.AsparagusV1_05.1699.V1.1
